RNA processing > mRNA silencing > miRNA pathway > DCL1-HYL1 miRNA biogenesis complex > component HYL1
Saccharum spontaneum, MapMan bin assignment (PLAZA 5.0)

Identifier: 16.9.2.1.2
Parent bin: RNA processing > mRNA silencing > miRNA pathway > DCL1-HYL1 miRNA biogenesis complex

Genes assigned to this bin (5):
Sspon.05G0021380-1P, Sspon.05G0021380-2B, Sspon.05G0021380-3C, Sspon.05G0021380-4D, Sspon.05G0028040-1B
